Alternate Carbon Metabolism in Clostridium hungatei DSM 14427
Subsystem of EMBL GEMs Clostridium hungatei DSM 14427, a genome-scale metabolic model of Clostridium hungatei DSM 14427. It holds 71 reactions and 85 genes.
The model file names no subsystems; reactions are grouped by the subsystem or pathway that their identifiers have in BiGG, VMH, KEGG or MetaCyc, so a group may be only a fragment of its pathway.

- (S)-Propane-1,2-diol [extracellular space] <-> (S)-Propane-1,2-diol [cytosol]. S-Propane-1,2-diol facilitated transport, no gene assigned.
- H+ + L-Lactaldehyde + NADH <-> (S)-Propane-1,2-diol + NAD+ in the cytosol. Lacaldehyde reductase (S-propane-1,2-diol forming) (EC 1.1.1.77), encoded by WP_080064329.1.
- 5-Dehydro-D-gluconate + H+ + NADPH <-> D-Gluconate + NADP+ in the cytosol. 5-dehydro-D-gluconate reductase (EC 1.1.1.69), encoded by WP_080064602.1.
- N-Acetylneuraminate -> N-Acetyl-D-mannosamine + Pyruvate in the cytosol. N-Acetylneuraminate lyase (EC 4.1.3.3), no gene assigned.
- N-Acetyl-D-mannosamine + ATP -> N-Acetyl-D-mannosamine 6-phosphate + ADP + H+ in the cytosol. N-acetyl-D-mannosamine kinase (EC 2.7.1.60), encoded by WP_080064566.1.
- N-Acetyl-D-mannosamine 6-phosphate <-> N-Acetyl-D-glucosamine 6-phosphate in the cytosol. N-acetylmannosamine 6-phosphate epimerase (EC 5.1.3.9), no gene assigned.
- Methylisocitrate <-> Pyruvate + Succinate in the cytosol. Methylisocitrate lyase (EC 4.1.3.30), no gene assigned.
- D-Glyceraldehyde + H+ + NADH <-> Glycerol + NAD+ in the cytosol. Alcohol dehydrogenase (glycerol) (EC 1.1.1.72), encoded by WP_080063595.1 and WP_080065492.1.
- Glycerol + NAD+ -> Dihydroxyacetone + H+ + NADH in the cytosol. Glycerol dehydrogenase (EC 1.1.1.6), encoded by WP_080065455.1.
- ATP + Glycerol -> ADP + Glycerol 3-phosphate + H+ in the cytosol. Glycerol kinase (EC 2.7.1.30), encoded by WP_080065638.1.
- Glycerol 3-phosphate + NADP+ <-> Dihydroxyacetone phosphate + H+ + NADPH in the cytosol. Glycerol-3-phosphate dehydrogenase (NADP) (EC 1.1.1.94), encoded by WP_080064248.1.
- Dihydroxyacetone phosphate + H2O -> Dihydroxyacetone + Phosphate in the cytosol. Alkaline phosphatase (EC 3.1.3.2), encoded by WP_080064383.1.
- L-Rhamnulose 1-phosphate <-> Dihydroxyacetone phosphate + L-Lactaldehyde in the cytosol. Rhamnulose-1-phosphate aldolase (EC 4.1.2.19), encoded by WP_080062981.1.
- D-Tagatose 1,6-biphosphate <-> Dihydroxyacetone phosphate + Glyceraldehyde 3-phosphate in the cytosol. Tagatose-bisphosphate aldolase (EC 4.1.2.40), encoded by WP_080062844.1 and WP_080064306.1.
- NAD+ + Butanol <-> Butanal + H+ + NADH in the cytosol. Alcohol dehydrogenase (butanol) (EC 1.1.1, 1.1.1.-), no gene assigned.
- Allantoate + 2 H+ + 2 H2O -> CO2 + 2 Ammonium + (-)-Ureidoglycolate in the cytosol. Allantoate amidohydrolase (EC 3.5.3.9), encoded by WP_080065006.1.
- D-Altronate -> 2-Dehydro-3-deoxy-D-gluconate + H2O in the cytosol. Altronate hydrolase (EC 4.2.1.7), encoded by WP_080063150.1.
- 2-Dehydro-3-deoxy-D-gluconate + ATP -> 2-Dehydro-3-deoxy-D-gluconate 6-phosphate + ADP + H+ in the cytosol. 2-dehydro-3-deoxygluconokinase (EC 2.7.1.45), encoded by WP_080064305.1 or WP_080064696.1.
- D Arabinose <-> D-Ribulose in the cytosol. L-fucose isomerase (EC 5.3.1.3), encoded by WP_080064858.1.
- L-Arabinose <-> L-Ribulose in the cytosol. L-arabinose isomerase (EC 5.3.1.4), encoded by WP_080065706.1.
- ATP + L-Ribulose -> ADP + H+ + L-Ribulose 5-phosphate in the cytosol. L-ribulokinase (L-ribulose) (EC 2.7.1.16), encoded by WP_080063451.1 or WP_080066127.1.
- L-Ribulose 5-phosphate <-> D-Xylulose 5-phosphate in the cytosol. L-ribulose-phosphate 4-epimerase (EC 5.1.3.4), encoded by WP_080066126.1.
- L-Arginine + H2O -> L-Citrulline + Ammonium in the cytosol. Arginine deiminase (EC 3.5.3.6), encoded by WP_080063372.1 or WP_080063506.1 or WP_080065019.1.
- H2O + Cyclic diguanosine monophosphate -> H+ + 5-Phosphoguanylyl(3->5)guanosine in the cytosol. 3,5-cyclic-nucleotide phosphodiesterase, encoded by WP_080062935.1 or WP_080063338.1 or WP_080064256.1 or WP_080064901.1 or WP_080065292.1 or WP_080066586.1.
- H2O + Sucrose 6-phosphate -> D-Fructose + D-Glucose 6-phosphate in the cytosol. Beta-fructofuranosidase (EC 3.2.1.26), encoded by WP_080064686.1.
- ATP + D-Fructose -> ADP + D-Fructose 6-phosphate + H+ in the cytosol. Hexokinase (D-fructose:ATP) (EC 2.7.1.4), encoded by WP_080062990.1 or WP_080063454.1.
- D-Mannose 6-phosphate <-> D-Fructose 6-phosphate in the cytosol. Mannose-6-phosphate isomerase (EC 5.3.1.8), encoded by WP_080063961.1 or WP_080064096.1.
- D-Glucose <-> D-Fructose in the cytosol. Xylose isomerase (EC 5.3.1.5), encoded by WP_080066082.1.
- D-Glucose 1-phosphate <-> D-Glucose 6-phosphate in the cytosol. Phosphoglucomutase (EC 5.4.2.5), encoded by WP_080064479.1 or WP_080065950.1.
- ATP + D-Fructose 1-phosphate -> ADP + D-Fructose 1,6-bisphosphate + H+ in the cytosol. Fructose-1-phosphate kinase (EC 2.7.1.56), encoded by WP_080063262.1.
- H2O + Melibiose -> D-Galactose + D-Glucose in the cytosol. A-galactosidase (melibiose) (EC 3.2.1.22), encoded by WP_080063086.1 or WP_080063696.1.
- ATP + D-Galactose <-> ADP + Alpha-D-Galactose 1-phosphate + H+ in the cytosol. Galactokinase (EC 2.7.1.6), encoded by WP_080065935.1.
- Galactitol 1-phosphate + NAD+ <-> H+ + NADH + D-Tagatose 6-phosphate in the cytosol. Galactitol-1-phosphate dehydrogenase (EC 1.1.1.251, 1.1.1.), encoded by WP_080064511.1 or WP_080065702.1.
- ATP + D-Tagatose 6-phosphate -> ADP + H+ + D-Tagatose 1,6-biphosphate in the cytosol. Phosphofructokinase (EC 2.7.1.56), encoded by WP_080065650.1 or WP_080065980.1.
- D-Glucuronate <-> D-Fructuronate in the cytosol. Glucuronate isomerase (D-glucuronate) (EC 5.3.1.12), encoded by WP_080063149.1.
- D-Mannonate + NAD+ <-> D-Fructuronate + H+ + NADH in the cytosol. Mannonate oxidoreductase (EC 1.1.1.57), encoded by WP_080063015.1.
- D-Galacturonate <-> D-Tagaturonate in the cytosol. Glucuronate isomerase (D-galacturonate) (EC 5.3.1.12), encoded by WP_080063149.1.
- D-Altronate + NAD+ <-> H+ + NADH + D-Tagaturonate in the cytosol. Tagaturonate reductase (EC 1.1.1.58), encoded by WP_080063151.1.
- ATP + D-Mannose -> ADP + H+ + D-Mannose 6-phosphate in the cytosol. Hexokinase (D-mannose:ATP) (EC 2.7.1.7), encoded by WP_080062990.1.
- D-Mannose 1-phosphate <-> D-Mannose 6-phosphate in the cytosol. Phosphomannomutase (EC 5.4.2.8), encoded by WP_080063267.1 or WP_080066355.1.
- Hydroxypyruvate <-> 2-Hydroxy-3-oxopropanoate in the cytosol. Hydroxypyruvate isomerase (EC 5.3.1.22), encoded by WP_080064507.1.
- H+ + Hydroxypyruvate + NADH -> (R)-Glycerate + NAD+ in the cytosol. Hydroxypyruvate reductase (NADH) (EC 1.1.1.81), encoded by WP_080065027.1 or WP_080066078.1.
- Myo-Inositol + NADP+ <-> H+ + NADPH + 2-Inosose in the cytosol. Ketoinositol reductase, encoded by WP_080064515.1.
- H2O + Lactose -> D-Galactose + D-Glucose in the cytosol. B-galactosidase (EC 3.2.1.23), encoded by WP_080062790.1 or WP_080062877.1.
- H2O + Lactose -> D-Galactose + D-Glucose in the periplasm. B-galactosidase (EC 3.2.1.23), encoded by WP_080062877.1 or WP_080063702.1.
- H+ + (S)-Methylmalonyl-CoA -> CO2 + Propanoyl-CoA in the cytosol. Methylmalonyl-CoA decarboxylase (EC 4.1.1.9), no gene assigned.
- H2O + Oxaloacetate + Propanoyl-CoA -> 2-Methylcitrate + CoA + H+ in the cytosol. 2-methylcitrate synthase (EC 2.3.3.5), encoded by WP_080065779.1.
- 2-Methylcitrate -> Cis-2-Methylaconitate + H2O in the cytosol. 2-methylcitrate dehydratase (EC 4.2.1.79), no gene assigned.
- Cis-2-Methylaconitate + H2O <-> Methylisocitrate in the cytosol. 2-methylisocitrate dehydratase (EC 4.2.1.99), encoded by WP_080065208.1.
- 2-Oxobutanoate + CoA + Ferredoxin (oxidized form 4:2) <-> CO2 + H+ + Propanoyl-CoA + Ferredoxin (reduced form 4:2) in the cytosol. Pyruvate synthase, encoded by WP_080064409.1 and WP_080064410.1 and WP_080064411.1 and WP_080064447.1.
- 4-Methyl-2-oxopentanoate + CoA + Ferredoxin (oxidized form 4:2) <-> CO2 + H+ + Isovaleryl-CoA + Ferredoxin (reduced form 4:2) in the cytosol. 4-methyl-2-oxopentaoate dehydrogenase (ferredoxin), encoded by WP_080064409.1 and WP_080064410.1 and WP_080064411.1 and WP_080064447.1.
- 3-Methyl-2-oxobutanoate + CoA + Ferredoxin (oxidized form 4:2) <-> CO2 + H+ + Isobutyryl-CoA + Ferredoxin (reduced form 4:2) in the cytosol. 3-methyl-2-oxobutanoate dehydrogenase (ferredoxin), encoded by WP_080064409.1 and WP_080064410.1 and WP_080064411.1 and WP_080064447.1.
- (S)-3-Methyl-2-oxopentanoate + CoA + Ferredoxin (oxidized form 4:2) <-> CO2 + H+ + 2-Methylbutanoyl-CoA + Ferredoxin (reduced form 4:2) in the cytosol. 3-methyl-2-oxopentanoate dehydrogenase (ferredoxin), encoded by WP_080064409.1 and WP_080064410.1 and WP_080064411.1 and WP_080064447.1.
- Phosphate + Propanoyl-CoA -> CoA + Propanoyl phosphate in the cytosol. Phosphate acetyltransferase (EC 2.3.1.8), no gene assigned.
- ADP + Propanoyl phosphate <-> ATP + Propionate (n-C3:0) in the cytosol. Propionate kinase (EC 2.7.2.15), encoded by WP_080064241.1.
- D-Mannonate -> 2-Dehydro-3-deoxy-D-gluconate + H2O in the cytosol. D-mannonate hydrolyase (EC 4.2.1.8), encoded by WP_080063014.1.
- 2-Oxobutanoate + CoA -> Formate + Propanoyl-CoA in the cytosol. 2-Oxobutanoate formate lyase (EC 2.3.1.54), encoded by WP_080065627.1 or (WP_080065626.1 and WP_080065627.1).
- ATP + CoA + Phenylacetic acid -> AMP + Phenylacetyl-CoA + Diphosphate in the cytosol. Phenylacetate-CoA ligase (EC 6.2.1.30), encoded by WP_080065388.1 or WP_080066298.1.
- 2-Phosphoglycolate + H2O -> Glycolate + Phosphate in the cytosol. Phosphoglycolate phosphatase (EC 3.1.3.18), encoded by WP_080062618.1 or WP_080064279.1 or WP_080064479.1 or WP_080066414.1.
- Alpha-D-Ribose 1-phosphate <-> Alpha-D-Ribose 5-phosphate in the cytosol. Phosphopentomutase (EC 5.4.2, 5.4.2.2, 5.4.2.7), encoded by WP_080064682.1.
- 2-Deoxy-D-ribose 1-phosphate <-> 2-Deoxy-D-ribose 5-phosphate in the cytosol. Phosphopentomutase 2 (deoxyribose) (EC 5.4.2.7), encoded by WP_080064682.1.
- 2-Deoxy-D-ribose 5-phosphate -> Acetaldehyde + Glyceraldehyde 3-phosphate in the cytosol. Deoxyribose-phosphate aldolase (EC 4.1.2.4), encoded by WP_080066146.1.
- ATP + D-Ribose -> ADP + H+ + Alpha-D-Ribose 5-phosphate in the cytosol. Ribokinase (EC 2.7.1.15), encoded by WP_080063110.1 or WP_080066482.1.
- L-Rhamnose <-> L-Rhamnulose in the cytosol. L-rhamnose isomerase (EC 5.3.1.14), encoded by WP_080062980.1.
- ATP + L-Rhamnulose -> ADP + H+ + L-Rhamnulose 1-phosphate in the cytosol. Rhamnulokinase (EC 2.7.1.5), encoded by WP_080062979.1.
- H2O + Sucrose -> D-Fructose + D-Glucose in the cytosol. Sucrose hydrolyzing enzyme (EC 3.2.1.48), encoded by WP_080064686.1.
- UDPglucose <-> UDPgalactose in the cytosol. UDPglucose 4-epimerase (EC 5.1.3.2), encoded by WP_080063249.1 or WP_080064317.1 or WP_080064922.1 or WP_080064942.1 or WP_080065542.1.
- D-Xylose <-> D-Xylulose in the cytosol. Xylose isomerase (EC 5.3.1.5), encoded by WP_080066082.1.
- ATP + D-Xylulose -> ADP + H+ + D-Xylulose 5-phosphate in the cytosol. Xylulokinase (EC 2.7.1.17), encoded by WP_080066084.1.
- ATP + L-Xylulose -> ADP + H+ + L-Xylulose 5-phosphate in the cytosol. L-xylulokinase (EC 2.7.1.53), no gene assigned.
- L-Xylulose 5-phosphate -> L-Ribulose 5-phosphate in the cytosol. L-xylulose 5-phosphate 3-epimerase (EC 5.1.3.22), encoded by WP_080066126.1.

Genes: WP_080064602.1, WP_080063595.1, WP_080065492.1, WP_080064383.1, WP_080065006.1, WP_080063150.1, WP_080064566.1, WP_080064858.1, WP_080065706.1, WP_080063372.1, WP_080063506.1, WP_080065019.1, WP_080062935.1, WP_080063338.1, WP_080064256.1, WP_080064901.1, WP_080065292.1, WP_080066586.1, WP_080064305.1, WP_080064696.1, WP_080066146.1, WP_080064686.1, WP_080063262.1, WP_080064248.1, WP_080065935.1, WP_080063086.1, WP_080063696.1, WP_080064511.1, WP_080065702.1, WP_080065455.1, WP_080065638.1, WP_080063149.1, WP_080062990.1, WP_080063454.1, WP_080064507.1, WP_080065027.1, WP_080066078.1, WP_080064515.1, WP_080062790.1, WP_080062877.1, WP_080063702.1, WP_080064329.1, WP_080063961.1, WP_080064096.1, WP_080063015.1, WP_080065779.1, WP_080065208.1, WP_080063014.1, WP_080065627.1, WP_080065626.1, WP_080065388.1, WP_080066298.1, WP_080065650.1, WP_080065980.1, WP_080062618.1, WP_080064279.1, WP_080064479.1, WP_080066414.1, WP_080065950.1, WP_080063267.1, WP_080066355.1, WP_080064409.1, WP_080064410.1, WP_080064411.1, WP_080064447.1, WP_080064241.1, WP_080064682.1, WP_080063110.1, WP_080066482.1, WP_080063451.1, WP_080066127.1, WP_080066126.1, WP_080062980.1, WP_080062979.1, WP_080062981.1, WP_080063151.1, WP_080062844.1, WP_080064306.1, WP_080063249.1, WP_080064317.1, WP_080064922.1, WP_080064942.1, WP_080065542.1, WP_080066082.1, WP_080066084.1